One subsystem of EMBL GEMs Pasteurella bettyae CCUG 2042, a genome-scale metabolic model of Pasteurella bettyae CCUG 2042: 15 reactions and 12 genes.
The model file names no subsystems; reactions are grouped by the subsystem or pathway that their identifiers have in BiGG, VMH, KEGG or MetaCyc, so a group may be only a fragment of its pathway.

- H+ + 2 Pyruvate => (S)-2-Acetolactate + CO2 in the cytosol. Acetolactate synthase (EC 2.2.1.6), encoded by WP_005758939.1 and WP_005759137.1.
- (R)-2,3-Dihydroxy-3-methylbutanoate + Nicotinamide adenine dinucleotide phosphate <=> (S)-2-Acetolactate + H+ + Nicotinamide adenine dinucleotide phosphate - reduced in the cytosol. Ketol-acid reductoisomerase (2,3-dihydroxy-3-methylbutanoate) (EC 1.1.1.86), encoded by WP_005761157.1.
- (R)-2,3-Dihydroxy-3-methylbutanoate => 3-Methyl-2-oxobutanoate + H2O in the cytosol. Dihydroxy-acid dehydratase (2,3-dihydroxy-3-methylbutanoate) (EC 4.2.1.9), encoded by WP_005760811.1.
- 3-Methyl-2-oxobutanoate + Acetyl-CoA + H2O => 3-Carboxy-3-hydroxy-4-methylpentanoate + Coenzyme A + H+ in the cytosol. 2-isopropylmalate synthase (EC 2.3.3.13), encoded by WP_005759468.1.
- 2-Isopropylmaleate + H2O <=> 3-Carboxy-3-hydroxy-4-methylpentanoate in the cytosol. 2-isopropylmalate hydratase (EC 4.2.1.33), encoded by WP_005759414.1 and WP_005759442.1.
- 2-Oxoglutarate + L-Valine <=> 3-Methyl-2-oxobutanoate + L-Glutamate in the cytosol. Valine transaminase (EC 2.6.1.6), encoded by WP_005759243.1.
- 2-Oxoglutarate + L-Isoleucine <=> (S)-3-Methyl-2-oxopentanoate + L-Glutamate in the cytosol. Isoleucine transaminase (EC 2.6.1.42), encoded by WP_005759243.1.
- 2-Oxoglutarate + L-Leucine <=> 4-Methyl-2-oxopentanoate + L-Glutamate in the cytosol. Leucine transaminase (EC 2.6.1.67), encoded by WP_005759243.1.
- 3-Carboxy-2-hydroxy-4-methylpentanoate + Nicotinamide adenine dinucleotide => 3-Carboxy-4-methyl-2-oxopentanoate + H+ + Nicotinamide adenine dinucleotide - reduced in the cytosol. 3-isopropylmalate dehydrogenase (EC 1.1.1.85), encoded by WP_005759409.1 or WP_005760713.1.
- 3-Carboxy-4-methyl-2-oxopentanoate + H+ => 4-Methyl-2-oxopentanoate + CO2 in the cytosol. 2-Oxo-4-methyl-3-carboxypentanoate decarboxylation (EC 1.1.1.85), encoded by WP_005759409.1 or WP_005760713.1 (can also be spontaneous).
- 3-Carboxy-2-hydroxy-4-methylpentanoate <=> 2-Isopropylmaleate + H2O in the cytosol. 3-isopropylmalate dehydratase (EC 4.2.1.33), encoded by WP_005759414.1 and WP_005759442.1.
- L-Threonine => 2-Oxobutanoate + Ammonium in the cytosol. L-threonine deaminase (EC 4.3.1.19), encoded by WP_005760908.1 or WP_005761241.1.
- 2-Oxobutanoate + H+ + Pyruvate => (S)-2-Aceto-2-hydroxybutanoate + CO2 in the cytosol. 2-aceto-2-hydroxybutanoate synthase (EC 2.2.1.6), encoded by WP_005758939.1 and WP_005759137.1.
- (S)-2-Aceto-2-hydroxybutanoate + H+ + Nicotinamide adenine dinucleotide phosphate - reduced <=> (R)-2,3-Dihydroxy-3-methylpentanoate + Nicotinamide adenine dinucleotide phosphate in the cytosol. Ketol-acid reductoisomerase (2-Acetolactate) (EC 1.1.1.86), encoded by WP_005761157.1.
- (R)-2,3-Dihydroxy-3-methylpentanoate => (S)-3-Methyl-2-oxopentanoate + H2O in the cytosol. Dihydroxy-acid dehydratase (2,3-dihydroxy-3-methylpentanoate) (EC 4.2.1.9), encoded by WP_005760811.1.

Genes: WP_005758939.1, WP_005759137.1, WP_005760811.1, WP_005759243.1, WP_005759409.1, WP_005760713.1, WP_005759414.1, WP_005759442.1, WP_005759468.1, WP_005761157.1, WP_005760908.1, WP_005761241.1

Subsystem: Valine, leucine, and isoleucine metabolism